Pathway: Arginine biosynthesis - Mariniblastus fucicola
KEGG pathway mff00220
Organism: Mariniblastus fucicola (Prokaryotes > Bacteria > Planctomycetota > Mariniblastus)
Projected from a reference pathway through KEGG orthologs, so not all of it need apply to this organism.
Class: Metabolism > Amino acid metabolism

Arginine biosynthesis, ornithine => arginine (module M00844, complete in this genome)
1) Carbamoyl phosphate + L-Ornithine => L-Citrulline. Carbamoyl phosphate + L-Ornithine <=> Orthophosphate + L-Citrulline (R01398, EC 2.1.3.3). Catalysed by ornithine carbamoyltransferase: argF (MFFC18_20320).
2) L-Citrulline + L-Aspartate => N-(L-Arginino)succinate. ATP + L-Citrulline + L-Aspartate <=> AMP + Diphosphate + N-(L-Arginino)succinate (R01954, EC 6.3.4.5). Catalysed by argininosuccinate synthase: argG (MFFC18_36810).
3) N-(L-Arginino)succinate => L-Arginine + Fumarate. N-(L-Arginino)succinate <=> Fumarate + L-Arginine (R01086, EC 4.3.2.1). Catalysed by argininosuccinate lyase: MFFC18_49360.

Arginine biosynthesis, glutamate => acetylcitrulline => arginine (module M00845, partly present)
1) L-Glutamate => N-Acetyl-L-glutamate. Acetyl-CoA + L-Glutamate <=> CoA + N-Acetyl-L-glutamate (R00259, EC 2.3.1.1). Catalysed by amino-acid N-acetyltransferase: argA (MFFC18_33420); glutamate N-acetyltransferase / amino-acid N-acetyltransferase: argJ (MFFC18_35930).
2) N-Acetyl-L-glutamate => N-Acetyl-L-glutamate 5-phosphate. ATP + N-Acetyl-L-glutamate <=> ADP + N-Acetyl-L-glutamate 5-phosphate (R02649, EC 2.7.2.8). Catalysed by acetylglutamate kinase: argB (MFFC18_20330).
3) N-Acetyl-L-glutamate 5-phosphate => N-Acetyl-L-glutamate 5-semialdehyde. N-Acetyl-L-glutamate 5-semialdehyde + Orthophosphate + NADP+ <=> N-Acetyl-L-glutamate 5-phosphate + NADPH + H+ (R03443, EC 1.2.1.38). Catalysed by N-acetyl-gamma-glutamyl-phosphate reductase: argC (MFFC18_35940).
4) N-Acetyl-L-glutamate 5-semialdehyde => N-Acetylornithine. Reaction R02283. No gene is listed for this step.
5) N-Acetylornithine + Carbamoyl phosphate => N-Acetyl-L-citrulline. Reaction R07245. No gene is listed for this step.
6) N-Acetyl-L-citrulline => L-Citrulline. N-Acetyl-L-citrulline + H2O <=> Acetate + L-Citrulline (R09107, EC 3.5.1.16). Catalysed by acetylornithine deacetylase: argE (MFFC18_33410).
7) L-Citrulline + L-Aspartate => N-(L-Arginino)succinate. Reaction R01954 (argG), as in step 2 of module M00844.
8) N-(L-Arginino)succinate => L-Arginine + Fumarate. Reaction R01086 (MFFC18_49360), as in step 3 of module M00844.

Ornithine biosynthesis, glutamate => ornithine (module M00028, partly present)
1) L-Glutamate => N-Acetyl-L-glutamate. Reaction R00259 (argA, argJ), as in step 1 of module M00845.
2) N-Acetyl-L-glutamate => N-Acetyl-L-glutamate 5-phosphate. Reaction R02649 (argB), as in step 2 of module M00845.
3) N-Acetyl-L-glutamate 5-phosphate => N-Acetyl-L-glutamate 5-semialdehyde. Reaction R03443 (argC), as in step 3 of module M00845.
4) N-Acetyl-L-glutamate 5-semialdehyde => N-Acetylornithine. Reaction R02283. No gene is listed for this step.
5) N-Acetylornithine => L-Ornithine. N-Acetylornithine + H2O <=> Acetate + L-Ornithine (R00669, EC 3.5.1.16). Catalysed by acetylornithine deacetylase: argE. Alternatively: N-Acetylornithine + L-Glutamate <=> L-Ornithine + N-Acetyl-L-glutamate (R02282, EC 2.3.1.35). Catalysed by glutamate N-acetyltransferase / amino-acid N-acetyltransferase: argJ.

Further reactions
* Ammonia => L-Glutamine. ATP + L-Glutamate + Ammonia <=> ADP + Orthophosphate + L-Glutamine (R00253, EC 6.3.1.2). Catalysed by glutamine synthetase: glnII (MFFC18_06530), glnA (MFFC18_08310).
* L-Glutamate <=> Ammonia. L-Glutamate + NAD+ + H2O <=> 2-Oxoglutarate + Ammonia + NADH + H+ (R00243, EC 1.4.1.2, 1.4.1.3). Catalysed by glutamate dehydrogenase (NAD(P)+): gdhA_1 (MFFC18_11350); glutamate dehydrogenase: gdh (MFFC18_01600).
* L-Glutamate <=> Ammonia. L-Glutamate + NADP+ + H2O <=> 2-Oxoglutarate + Ammonia + NADPH + H+ (R00248, EC 1.4.1.3, 1.4.1.4). Catalysed by glutamate dehydrogenase (NAD(P)+): gdhA_1; glutamate dehydrogenase (NADP+): gdhA_2 (MFFC18_19740).
* L-Glutamine => Ammonia. L-Glutamine + H2O <=> L-Glutamate + Ammonia (R00256, EC 3.5.1.2). Catalysed by phosphoribosylformylglycinamidine synthase subunit PurQ / glutaminase: purQ (MFFC18_24020).
* 2-Oxoglutarate => L-Glutamate. L-Aspartate + 2-Oxoglutarate <=> Oxaloacetate + L-Glutamate (R00355, EC 2.6.1.1). Catalysed by aspartate aminotransferase: aspC_1 (MFFC18_15770), MFFC18_42120; aspartate aminotransferase: aspC_2 (MFFC18_15950).

Modules complete in this genome
* Arginine biosynthesis, ornithine => arginine (M00844)
